Pathway: Nitrogen metabolism - Nocardia asteroides
KEGG pathway nad00910
Organism: Nocardia asteroides (Prokaryotes > Bacteria > Actinomycetota > Nocardia)
Projected from a reference pathway through KEGG orthologs, so not all of it need apply to this organism.
Class: Metabolism > Energy metabolism

The biological process of the nitrogen cycle is a complex interplay among different microorganisms catalyzing different reactions, where nitrogen is found in various oxidation states ranging from +5 in nitrate to -3 in ammonia. The core nitrogen cycle involves four reduction pathways and two oxidation pathways. Nitrogen fixation is the process of reducing atmospheric molecular nitrogen to ammonia, a biologically useful reduced form incorporated into amino acids and other vital compounds. The ability of fixing atmospheric nitrogen by the nitrogenase enzyme complex is present in restricted prokaryotes (diazotrophs). The other reduction pathways are assimilatory nitrate reduction and dissimilatory nitrate reduction both for conversion to ammonia, and denitrification. Denitrification is a respiration in which nitrate or nitrite is reduced as a terminal electron acceptor under low oxygen or anoxic conditions, producing gaseous nitrogen compounds (N2, NO and N2O) to the atmosphere. The two oxidation pathways are nitrification and anaerobic ammonium oxidation (anammox). Nitrification is the oxidation of ammonia (NH3) with oxygen into nitrite followed by the oxidation of nitrite into nitrate. The first step is performed by ammonia-oxidizing microorganisms (e.g., Nitrosomonas and Nitrosococcus) and the second step by nitrite-oxidizing microorganisms (e.g., Nitrobacter). Anammox is a biochemical process of oxidizing ammonium (NH4+) into dinitrogen gas (N2) using nitrite as an electron acceptor. It occurs in the anammoxosome, a membrane bound compartment inside the cytoplasm, of anammox bacteria (e.g., Planctomycetes).

Dissimilatory nitrate reduction, nitrate => ammonia (module M00530, complete in this genome):
1) Nitrate => Nitrite. Nitrite + Acceptor + H2O <=> Nitrate + Reduced acceptor (R00798, EC 1.7.99.-). Catalysed by nitrate reductase / nitrite oxidoreductase, alpha subunit: narG_1 (NCTC11293_00209), narG_2 (NCTC11293_05807); nitrate reductase / nitrite oxidoreductase, beta subunit: narH_1 (NCTC11293_00208), narH_2 (NCTC11293_05808); nitrate reductase gamma subunit: narX_1 (NCTC11293_00206), narX_5 (NCTC11293_05810). Alternatively: Nitrate + Hydroquinone <=> Nitrite + Quinone + H2O (R09497, EC 1.7.5.1). Catalysed by nitrate reductase / nitrite oxidoreductase, alpha subunit: narG_1, narG_2; nitrate reductase / nitrite oxidoreductase, beta subunit: narH_1, narH_2; nitrate reductase gamma subunit: narX_1, narX_5.
2) Nitrite => Ammonia. Ammonia + 3 NAD+ + 2 H2O <=> Nitrite + 3 NADH + 3 H+ (R00787, EC 1.7.1.15). Catalysed by nitrite reductase (NADH) large subunit: rubB (NCTC11293_05836); nitrite reductase (NADH) small subunit: nirD (NCTC11293_05835).

Further reactions:
* Ammonia => L-Glutamine. ATP + L-Glutamate + Ammonia <=> ADP + Orthophosphate + L-Glutamine (R00253, EC 6.3.1.2). Catalysed by glutamine synthetase: glnA_1 (NCTC11293_02614), glnA_2 (NCTC11293_02631), glnA_3 (NCTC11293_03477).
* L-Glutamate <=> Ammonia. L-Glutamate + NAD+ + H2O <=> 2-Oxoglutarate + Ammonia + NADH + H+ (R00243, EC 1.4.1.2). Catalysed by glutamate dehydrogenase: gdhB (NCTC11293_02266).
* L-Glutamate <=> Ammonia. L-Glutamate + NADP+ + H2O <=> 2-Oxoglutarate + Ammonia + NADPH + H+ (R00248, EC 1.4.1.13). Catalysed by glutamate synthase (NADPH) large chain: gltB (NCTC11293_00806); glutamate synthase (NADPH) small chain: gltD (NCTC11293_00807).
* L-Glutamine => L-Glutamate. 2 L-Glutamate + NADP+ <=> L-Glutamine + 2-Oxoglutarate + NADPH + H+ (R00114, EC 1.4.1.13). Catalysed by glutamate synthase (NADPH) large chain: gltB; glutamate synthase (NADPH) small chain: gltD.
* CO2 => HCO3-. HCO3- + H+ <=> CO2 + H2O (R10092, EC 4.2.1.1). Catalysed by carbonic anhydrase: cynT_1 (NCTC11293_01198), cynT_2 (NCTC11293_02192), NCTC11293_03425, cynT_3 (NCTC11293_03664), cynT_4 (NCTC11293_04191), ychM_3 (NCTC11293_05076), ychM_4 (NCTC11293_05077); carbonic anhydrase: cah (NCTC11293_03998).
* HCO3- + Cyanate => Carbamate. Cyanate + H+ + HCO3- <=> CO2 + Carbamate (R03546, EC 4.2.1.104). Catalysed by cyanate lyase: cynS_2 (NCTC11293_03665), cynS_1 (NCTC11293_00012).
* 2-Nitropropane => Nitrite. Ethylnitronate + Oxygen + Reduced FMN <=> Acetaldehyde + Nitrite + FMN + H2O (R00025, EC 1.13.12.16). Catalysed by nitronate monooxygenase: NCTC11293_01526, NCTC11293_02639, NCTC11293_03743.
* Nitrile => Ammonia. Nitrile + 2 H2O <=> Carboxylate + Ammonia (R00540, EC 3.5.5.1). Catalysed by nitrilase: NCTC11293_01652, NCTC11293_03373.

Other genes on the map:
* narK2 (NCTC11293_00210): Probable nitrate/nitrite transporter narK2 [K02575]
* narK_1 (NCTC11293_05837): Nitrite facilitator 1 [K02575]
* narK_2 (NCTC11293_05840): Nitrite facilitator 1 [K02575]

Modules complete in this genome:
* Dissimilatory nitrate reduction, nitrate => ammonia (M00530)
